Oxidative phosphorylation in Streptomyces tsukubensis

Class: Energy metabolism. Proteins placed by automatic annotation (unreviewed entries).

Member: cytochrome-c oxidase (EC 7.1.1.9). Genes: B1H18_18315 (A0A1V4A7C7), B1H18_00655 (A0A1V4AGW1)
  4 Fe(II)-[cytochrome c] + O2 + 8 H(+)(in) = 4 Fe(III)-[cytochrome c] + 2 H2O + 4 H(+)(out) [RHEA:11436]
